Protein glycosylation in Aquarana catesbeiana

Class: Protein modification. Proteins placed by automatic annotation (unreviewed entries).

Member: alpha-1,3-mannosyl-glycoprotein 2-beta-N-acetylglucosaminyltransferase (EC 2.4.1.101). Genes: AB205_0134730 (A0A2G9RPX3)
  N(4)-(alpha-D-Man-(1->3)-[alpha-D-Man-(1->3)-[alpha-D-Man-(1->6)]-alpha-D-Man-(1->6)]-beta-D-Man-(1->4)-beta-D-GlcNAc-(1->4)-beta-D-GlcNAc)-L-asparaginyl-[protein] (N-glucan mannose isomer 5A1,2) + UDP-N-acetyl-alpha-D-glucosamine = N(4)-{beta-D-GlcNAc-(1->2)-alpha-D-Man-(1->3)-[alpha-D-Man-(1->3)-[alpha-D-Man-(1->6)]-alpha-D-Man-(1->6)]-beta-D-Man-(1->4)-beta-D-GlcNAc-(1->4)-beta-D-GlcNAc}-L-asparaginyl-[protein] + UDP + H(+) [RHEA:11456]
Member: UDP-N-acetylglucosamine--dolichyl-phosphate N-acetylglucosaminephosphotransferase (EC 2.7.8.15). Genes: AB205_0123150 (A0A2G9RB46)
  a di-trans,poly-cis-dolichyl phosphate + UDP-N-acetyl-alpha-D-glucosamine = an N-acetyl-alpha-D-glucosaminyl-diphospho-di-trans,poly-cis-dolichol + UMP [RHEA:13289]
Member: xylosylprotein 4-beta-galactosyltransferase (EC 2.4.1.133). Genes: b4GalT7 (D1H0P6)
  3-O-(beta-D-xylosyl)-L-seryl-[protein] + UDP-alpha-D-galactose = 3-O-(beta-D-galactosyl-(1->4)-beta-D-xylosyl)-L-seryl-[protein] + UDP + H(+) [RHEA:15297]
Member: N-acetylgalactosaminide beta-1,3-galactosyltransferase (EC 2.4.1.122). Genes: AB205_0123050 (A0A2G9QAA0), AB205_0047800 (A0A2G9QCX8), AB205_0011910 (A0A2G9RMW5), AB205_0014930 (A0A2G9SJM5)
  an N-acetyl-alpha-D-galactosaminyl derivative + UDP-alpha-D-galactose = a beta-D-galactosyl-(1->3)-N-acetyl-alpha-D-galactosaminyl derivative + UDP + H(+) [RHEA:15621]
Member: alpha-1,6-mannosyl-glycoprotein 6-beta-N-acetylglucosaminyltransferase (EC 2.4.1.155). Genes: AB205_0157000 (A0A2G9S447)
  N(4)-{beta-D-GlcNAc-(1->2)-[beta-D-GlcNAc-(1->4)]-alpha-D-Man-(1->3)-[beta-D-GlcNAc-(1->2)-alpha-D-Man-(1->6)]-beta-D-Man-(1->4)-beta-D-GlcNAc-(1->4)-beta-D-GlcNAc}-L-asparaginyl-[protein] + UDP-N-acetyl-alpha-D-glucosamine = N(4)-{beta-D-GlcNAc-(1->2)-[beta-D-GlcNAc-(1->4)]-alpha-D-Man-(1->3)-[beta-D-GlcNAc-(1->2)-[beta-D-GlcNAc-(1->6)]-alpha-D-Man-(1->6)]-beta-D-Man-(1->4)-beta-D-GlcNAc-(1->4)-beta-D-GlcNAc}-L-asparaginyl-[protein] + UDP + H(+) [RHEA:16921]
Member: dolichyl-phosphate beta-D-mannosyltransferase (EC 2.4.1.83). Genes: DPM1 (C1C4Q3)
  a di-trans,poly-cis-dolichyl phosphate + GDP-alpha-D-mannose = a di-trans,poly-cis-dolichyl beta-D-mannosyl phosphate + GDP [RHEA:21184]
Member: dolichyl-diphosphooligosaccharide--protein glycotransferase (EC 2.4.99.18). Genes: AB205_0009630 (A0A2G9RA88), AB205_0218500 (A0A2G9SB90), AB205_0218510 (A0A2G9SD20)
  a di-trans,poly-cis-dolichyl diphosphooligosaccharide + L-asparaginyl-[protein] = N(4)-(oligosaccharide-(1->4)-N-acetyl-beta-D-glucosaminyl-(1->4)-N-acetyl-beta-D-glucosaminyl)-L-asparaginyl-[protein] + a di-trans,poly-cis-dolichyl diphosphate + H(+) [RHEA:22980]
Member: galactosylgalactosylxylosylprotein 3-beta-glucuronosyltransferase (EC 2.4.1.135). Genes: AB205_0048700 (A0A2G9SDJ8)
  3-O-(beta-D-galactosyl-(1->3)-beta-D-galactosyl-(1->4)-beta-D-xylosyl)-L-seryl-[protein] + UDP-alpha-D-glucuronate = 3-O-(beta-D-GlcA-(1->3)-beta-D-Gal-(1->3)-beta-D-Gal-(1->4)-beta-D-Xyl)-L-seryl-[protein] + UDP + H(+) [RHEA:24168]
Member: dolichyl-P-Man:Man5GlcNAc2-PP-dolichol alpha-1,3-mannosyltransferase (EC 2.4.1.258). Genes: AB205_0113460 (A0A2G9P2F9), AB205_0113470 (A0A2G9P2J6), AB205_0137460 (A0A2G9RKH8)
  an alpha-D-Man-(1->2)-alpha-D-Man-(1->2)-alpha-D-Man-(1->3)-[alpha-D-Man-(1->6)]-beta-D-Man-(1->4)-beta-D-GlcNAc-(1->4)-alpha-D-GlcNAc-diphospho-di-trans,poly-cis-dolichol + a di-trans,poly-cis-dolichyl beta-D-mannosyl phosphate = an alpha-D-Man-(1->2)-alpha-D-Man-(1->2)-alpha-D-Man-(1->3)-[alpha-D-Man-(1->3)-alpha-D-Man-(1->6)]-beta-D-Man-(1->4)-beta-D-GlcNAc-(1->4)-alpha-D-GlcNAc-diphospho-di-trans,poly-cis-dolichol + a di-trans,poly-cis-dolichyl phosphate + H(+) [RHEA:29527]
Member: glucosylceramide beta-1,4-galactosyltransferase (EC 2.4.1.274). Genes: AB205_0161280 (A0A2G9RER6), AB205_0076650 (A0A2G9RPT0)
  a beta-D-glucosyl-(1<->1')-N-acylsphing-4-enine + UDP-alpha-D-galactose = a beta-D-Gal-(1->4)-beta-D-Glc-(1<->1)-Cer(d18:1(4E)) + UDP + H(+) [RHEA:31495]
Member. Genes: AB205_0117220 (A0A2G9RYH9)
  3-O-[beta-D-Xyl-(1->4)-Rib-ol-P-Rib-ol-P-3-beta-D-GalNAc-(1->3)-beta-D-GlcNAc-(1->4)-(O-6-P-alpha-D-Man)]-Thr-[protein] + UDP-alpha-D-glucuronate = 3-O-[beta-D-GlcA-(1->3)-beta-D-Xyl-(1->4)-Rib-ol-P-Rib-ol-P-3-beta-D-GalNAc-(1->3)-beta-D-GlcNAc-(1->4)-(O-6-P-alpha-D-Man)]-Thr-[protein] + UDP + H(+) [RHEA:46860]
Member: polypeptide N-acetylgalactosaminyltransferase (EC 2.4.1.41). Genes: AB205_0091210 (A0A2G9SIP1)
  L-threonyl-[protein] + UDP-N-acetyl-alpha-D-galactosamine = a 3-O-[N-acetyl-alpha-D-galactosaminyl]-L-threonyl-[protein] + UDP + H(+) [RHEA:52424]
  L-seryl-[protein] + UDP-N-acetyl-alpha-D-galactosamine = a 3-O-[N-acetyl-alpha-D-galactosaminyl]-L-seryl-[protein] + UDP + H(+) [RHEA:23956]
Member: 4-galactosyl-N-acetylglucosaminide 3-alpha-L-fucosyltransferase (EC 2.4.1.152). Genes: AB205_0030440 (A0A2G9SGR6)
  an N-acetyl-alpha-neuraminyl-(2->3)-beta-D-galactosyl-(1->4)-N-acetyl-beta-D-glucosaminyl derivative + GDP-beta-L-fucose = an alpha-Neu5Ac-(2->3)-beta-D-Gal-(1->4)-[alpha-L-Fuc-(1->3)]-beta-D-GlcNAc derivative + GDP + H(+) [RHEA:56076]
  a beta-D-galactosyl-(1->4)-N-acetyl-beta-D-glucosaminyl derivative + GDP-beta-L-fucose = a beta-D-galactosyl-(1->4)-[alpha-L-fucosyl-(1->3)]-N-acetyl-beta-D-glucosaminyl derivative + GDP + H(+) [RHEA:14257]
  an alpha-Neu5Ac-(2->3)-beta-D-Gal-(1->4)-beta-D-GlcNAc-(1->3)-beta-D-Gal-(1->4)-beta-D-GlcNAc derivative + GDP-beta-L-fucose = an alpha-Neu5Ac-(2->3)-beta-D-Gal-(1->4)-beta-D-GlcNAc-(1->3)-beta-D-Gal-(1->4)-[alpha-L-Fuc-(1->3)]-beta-D-GlcNAc derivative + GDP + H(+) [RHEA:68044]
  a neolactoside nLc4Cer + GDP-beta-L-fucose = a neolactoside III(3)-alpha-Fuc-nLc4Cer + GDP + H(+) [RHEA:48376]
  an alpha-L-Fuc-(1->2)-beta-D-Gal-(1->4)-beta-D-GlcNAc derivative + GDP-beta-L-fucose = an alpha-L-Fuc-(1->2)-beta-D-Gal-(1->4)-[alpha-L-Fuc-(1->3)]-beta-D-GlcNAc derivative + GDP + H(+) [RHEA:77191]
  alpha-D-galactosyl-(1->3)-beta-D-galactosyl-(1->4)-N-acetyl-beta-D-glucosaminyl-(1->3)-beta-D-galactosyl-(1->4)-beta-D-glucosyl-(1<->1')-ceramide + GDP-beta-L-fucose = a neolactoside IV(3)-alpha-Gal,III(3)-alpha-Fuc-nLc4Cer + GDP + H(+) [RHEA:48380]
  beta-D-Gal-(1->4)-beta-D-GlcNAc-(1->3)-beta-D-Gal-(1->4)-D-Glc + GDP-beta-L-fucose = beta-D-Gal-(1->4)-[alpha-L-Fuc-(1->3)]-beta-D-GlcNAc-(1->3)-beta-D-Gal-(1->4)-D-Glc + GDP + H(+) [RHEA:77187]
  alpha-N-glycoloylneuraminosyl-(2->3)-beta-D-galactosyl-(1->4)-N-acetyl-beta-D-glucosaminyl-(1->3)-beta-D-galactosyl-(1->4)-N-acetyl-beta-D-glucosaminyl-(1->3)-beta-D-galactosyl-(1->4)-beta-D-glucosyl-(1<->1')-ceramide + GDP-beta-L-fucose = alpha-N-glycoloylneuraminosyl-(2->3)-beta-D-galactosyl-(1->4)-N-acetyl-beta-D-glucosaminyl-(1->3)-beta-D-galactosyl-(1->4)-[alpha-L-fucosyl-(1->3)]-N-acetyl-beta-D-glucosaminyl-(1->3)-beta-D-galactosyl-(1->4)-beta-D-glucosyl-(1<->1')-ceramide + GDP + H(+) [RHEA:48388]
Member: peptide-O-fucosyltransferase (EC 2.4.1.221). Genes: AB205_0188640 (A0A2G9RAK5)
  L-seryl-[protein] + GDP-beta-L-fucose = 3-O-(alpha-L-fucosyl)-L-seryl-[protein] + GDP + H(+) [RHEA:63644]
  L-threonyl-[protein] + GDP-beta-L-fucose = 3-O-(alpha-L-fucosyl)-L-threonyl-[protein] + GDP + H(+) [RHEA:70491]
Member: peptide-O-fucosyltransferase (EC 2.4.1.221). Genes: AB205_0078490 (A0A2G9SN03)
  L-threonyl-[protein] + GDP-beta-L-fucose = 3-O-(alpha-L-fucosyl)-L-threonyl-[protein] + GDP + H(+) [RHEA:70491]
  L-seryl-[protein] + GDP-beta-L-fucose = 3-O-(alpha-L-fucosyl)-L-seryl-[protein] + GDP + H(+) [RHEA:63644]
Other members. Genes: AB205_0068540 (A0A2G9RF09), AB205_0178840 (A0A2G9RGZ6), AB205_0061760 (A0A2G9RZW4), AB205_0051100 (A0A2G9S4I4), AB205_0033970 (A0A2G9SIU8), AB205_0191540 (A0A2G9SJP2)
